Acarbose and validamycin biosynthesis - Acidithiobacillus ferriphilus
KEGG pathway afp00525
Organism: Acidithiobacillus ferriphilus (Prokaryotes > Bacteria > other Pseudomonadota > Acidithiobacillus)
The steps and any description are KEGG's general ones. This genome's genes are matched to them by orthology.
Class: Metabolism > Biosynthesis of other secondary metabolites

[Reactions]
- D-Glucose 1-phosphate => dTDP-glucose. dTTP + D-Glucose 1-phosphate <=> Diphosphate + dTDP-glucose (R02328, EC 2.7.7.24). Catalysed by glucose-1-phosphate thymidylyltransferase: rfbA (K1Y48_04960).
- dTDP-glucose => dTDP-4-oxo-6-deoxy-D-glucose. dTDP-glucose <=> dTDP-4-oxo-6-deoxy-D-glucose + H2O (R06513, EC 4.2.1.46). Catalysed by dTDP-glucose 4,6-dehydratase: rfbB (K1Y48_04975).
